CDP-diacylglycerol biosynthesis in Kroppenstedtia pulmonis

Class: Phospholipid metabolism. Proteins placed by automatic annotation (unreviewed entries).

Sub-pathway: CDP-diacylglycerol from sn-glycerol 3-phosphate
Step 3 of 3: phosphatidate cytidylyltransferase (EC 2.7.7.41). Genes: GXN76_08825 (A0A7D4BJY3)
  a 1,2-diacyl-sn-glycero-3-phosphate + CTP + H(+) = a CDP-1,2-diacyl-sn-glycerol + diphosphate [RHEA:16229]
